# Riboflavin metabolism - Mucisphaera calidilacus
KEGG pathway mcad00740
Organism: Mucisphaera calidilacus (Prokaryotes > Bacteria > Planctomycetota > Mucisphaera)
Genes are placed on KEGG's reference pathway by orthology. The organism may not use every step.
Class: Metabolism > Metabolism of cofactors and vitamins

Riboflavin biosynthesis, plants and bacteria, GTP => riboflavin/FMN/FAD (module M00125, partly present)
1. GTP => 2,5-Diamino-6-(5-phospho-D-ribosylamino)pyrimidin-4(3H)-one. GTP + 4 H2O <=> Formate + 2,5-Diamino-6-(5-phospho-D-ribosylamino)pyrimidin-4(3H)-one + 2 Orthophosphate (R00425, EC 3.5.4.25). Catalysed by 3,4-dihydroxy 2-butanone 4-phosphate synthase / GTP cyclohydrolase II: ribBA (Pan265_24040).
2. 2,5-Diamino-6-(5-phospho-D-ribosylamino)pyrimidin-4(3H)-one => 5-Amino-6-(5'-phosphoribosylamino)uracil. 2,5-Diamino-6-(5-phospho-D-ribosylamino)pyrimidin-4(3H)-one + H2O <=> 5-Amino-6-(5'-phosphoribosylamino)uracil + Ammonia (R03459, EC 3.5.4.26). Catalysed by diaminohydroxyphosphoribosylaminopyrimidine deaminase / 5-amino-6-(5-phosphoribosylamino)uracil reductase: ribD (Pan265_27280).
3. 5-Amino-6-(5'-phosphoribosylamino)uracil => 5-Amino-6-(5'-phospho-D-ribitylamino)uracil. 5-Amino-6-(5'-phospho-D-ribitylamino)uracil + NADP+ <=> 5-Amino-6-(5'-phosphoribosylamino)uracil + NADPH + H+ (R03458, EC 1.1.1.193). Catalysed by diaminohydroxyphosphoribosylaminopyrimidine deaminase / 5-amino-6-(5-phosphoribosylamino)uracil reductase: ribD.
4. 5-Amino-6-(5'-phospho-D-ribitylamino)uracil => 5-Amino-6-(1-D-ribitylamino)uracil. Reaction R07280. No gene is listed for this step.
5. New starting compound: D-Ribulose 5-phosphate => L-3,4-Dihydroxybutan-2-one 4-phosphate. D-Ribulose 5-phosphate <=> L-3,4-Dihydroxybutan-2-one 4-phosphate + Formate (R07281, EC 4.1.99.12). Catalysed by 3,4-dihydroxy 2-butanone 4-phosphate synthase / GTP cyclohydrolase II: ribBA.
6. 5-Amino-6-(1-D-ribitylamino)uracil + L-3,4-Dihydroxybutan-2-one 4-phosphate => 6,7-Dimethyl-8-(D-ribityl)lumazine. 5-Amino-6-(1-D-ribitylamino)uracil + L-3,4-Dihydroxybutan-2-one 4-phosphate <=> 6,7-Dimethyl-8-(D-ribityl)lumazine + 2 H2O + Orthophosphate (R04457, EC 2.5.1.78). Catalysed by 6,7-dimethyl-8-ribityllumazine synthase: ribH (Pan265_18310).
7. 6,7-Dimethyl-8-(D-ribityl)lumazine => Riboflavin. 2 6,7-Dimethyl-8-(D-ribityl)lumazine <=> Riboflavin + 5-Amino-6-(1-D-ribitylamino)uracil (R00066, EC 2.5.1.9). Catalysed by riboflavin synthase: ribE (Pan265_12190).
8. Riboflavin => FMN. ATP + Riboflavin <=> ADP + FMN (R00549, EC 2.7.1.26). Catalysed by riboflavin kinase / FMN adenylyltransferase: ribF (Pan265_06520).
9. FMN => FAD. ATP + FMN <=> Diphosphate + FAD (R00161, EC 2.7.7.2). Catalysed by riboflavin kinase / FMN adenylyltransferase: ribF.

Further reactions
Dimethylallyl diphosphate => Dimethylallyl phosphate. Dimethylallyl diphosphate + H2O <=> Dimethylallyl phosphate + Orthophosphate (R12896, EC 3.6.1.-). Catalysed by ADP-ribose diphosphatase: nudF (Pan265_05520).
